Peptidyl-diphthamide biosynthesis in Medioppia subpectinata

Class: Protein modification. Proteins placed by automatic annotation (unreviewed entries).

Member: diphthine--ammonia ligase (EC 6.3.1.14). Genes: OSB1V03_LOCUS18304 (A0A7R9LFA6), OSB1V03_LOCUS20851 (A0A7R9LQV8)
  diphthine-[translation elongation factor 2] + NH4(+) + ATP = diphthamide-[translation elongation factor 2] + AMP + diphosphate + H(+) [RHEA:19753]
Member: 2-(3-amino-3-carboxypropyl)histidine synthase (EC 2.5.1.108). Genes: OSB1V03_LOCUS15291 (A0A7R9L4C2)
  L-histidyl-[translation elongation factor 2] + S-adenosyl-L-methionine = 2-[(3S)-amino-3-carboxypropyl]-L-histidyl-[translation elongation factor 2] + S-methyl-5'-thioadenosine + H(+) [RHEA:36783]
Member: diphthine methyl ester synthase (EC 2.1.1.314). Genes: OSB1V03_LOCUS8248 (A0A7R9KTC9)
  2-[(3S)-amino-3-carboxypropyl]-L-histidyl-[translation elongation factor 2] + 4 S-adenosyl-L-methionine = diphthine methyl ester-[translation elongation factor 2] + 4 S-adenosyl-L-homocysteine + 3 H(+) [RHEA:42652]
